Ubiquinone biosynthesis in Thermacetogenium phaeum DSM 12270

Genome GCF_000305935.1 (Clostridia); 4 of 9 orthologous groups present.

- UbiA, 4-hydroxybenzoate polyprenyltransferase (COG0382; EC 2.5.1.39): TPH_RS01060 (WP_015049370.1, 293 aa), TPH_RS11080 (WP_015051293.1, 302 aa)
- UbiD, 3-polyprenyl-4-hydroxybenzoate decarboxylase catalytic subunit (COG0043; EC 4.1.1.98): TPH_RS07710 (WP_015050631.1, 480 aa), TPH_RS11910 (WP_015051445.1, 447 aa)
- UbiX, 3-polyprenyl-4-hydroxybenzoate decarboxylase partner subunit (COG0163; EC 2.5.1.129): TPH_RS07705 (WP_015050630.1, 197 aa), TPH_RS11885 (WP_015051440.1, 198 aa)
- AarF, Probable protein kinase of UbiI (COG0661): TPH_RS07595 (WP_015050607.1, 558 aa)
Not found in this genome: UbiC (COG3161), UbiH (COG0654), UbiG (COG2227), COQ7 (COG2941), COQ4 (COG5031)
